Organism: Chryseobacterium phosphatilyticum. Proteins placed by automatic annotation (unreviewed entries).

Member: 3-hydroxyacyl-CoA dehydrogenase (EC 1.1.1.35). Genes: C1631_001370 (A0A316XDN9)
  a (3S)-3-hydroxyacyl-CoA + NAD(+) = a 3-oxoacyl-CoA + NADH + H(+) [RHEA:22432]

Pathway: fatty acid beta-oxidation (lipid metabolism) in Chryseobacterium phosphatilyticum.
